Target: Hipk4
Organism: Mus musculus (translated from human by orthology)
Evidence: text mining, prediction, high-throughput screens or automatic expansion of pathway diagrams; not curated as such by hand
Identifier: Q3V016
Protein name: Homeodomain-interacting protein kinase 4

Text-mined or predicted regulation:
Tp53 (Cellular tumor antigen p53) induces transcription of Hipk4 [ExTRI; PMID 18022393]
Transcription factors without a cited paper, each regulates transcription of Hipk4: Ctcf, Egr1 [PAZAR, DoRothEA confidence D]; Satb1 [ReMap, DoRothEA confidence D]